A KEGG organism pathway
Organism: Neisseria weaveri (Prokaryotes > Bacteria > Betaproteobacteria > Neisseria)
The steps and any description are KEGG's general ones. This genome's genes are matched to them by orthology.

[Reaction sequence 1]
1) Phosphoenolpyruvate + CO2 => Oxaloacetate. Orthophosphate + Oxaloacetate <=> H2O + Phosphoenolpyruvate + CO2 (R00345, EC 4.1.1.31). Catalysed by phosphoenolpyruvate carboxylase: ppc (SAMEA3174300_1524).
2) Oxaloacetate => (S)-Malate. (S)-Malate + NAD+ <=> Oxaloacetate + NADH + H+ (R00342, EC 1.1.1.37). Catalysed by malate dehydrogenase: mdh (SAMEA3174300_0887).

[Reaction sequence 2 (genes listed for only part of it)]
1) CO2 + D-Ribulose 1,5-bisphosphate => 3-Phospho-D-glycerate. Reaction R00024. No gene is listed for this step.
2) 3-Phospho-D-glycerate => 3-Phospho-D-glyceroyl phosphate. ATP + 3-Phospho-D-glycerate <=> ADP + 3-Phospho-D-glyceroyl phosphate (R01512, EC 2.7.2.3). Catalysed by phosphoglycerate kinase: pgk (SAMEA3174300_1779).
3) 3-Phospho-D-glyceroyl phosphate => D-Glyceraldehyde 3-phosphate. D-Glyceraldehyde 3-phosphate + Orthophosphate + NAD+ <=> 3-Phospho-D-glyceroyl phosphate + NADH + H+ (R01061, EC 1.2.1.12). Catalysed by glyceraldehyde 3-phosphate dehydrogenase (phosphorylating): gap1 (SAMEA3174300_1169).
4) D-Glyceraldehyde 3-phosphate <=> Glycerone phosphate (R01015, EC 5.3.1.1). Catalysed by triosephosphate isomerase (TIM): tpiA (SAMEA3174300_1495).
5) D-Glyceraldehyde 3-phosphate + Glycerone phosphate => D-Fructose 1,6-bisphosphate. D-Fructose 1,6-bisphosphate <=> Glycerone phosphate + D-Glyceraldehyde 3-phosphate (R01068, EC 4.1.2.13). Catalysed by fructose-bisphosphate aldolase, class II: fbaA (SAMEA3174300_1780).
6) D-Fructose 1,6-bisphosphate => D-Fructose 6-phosphate. D-Fructose 1,6-bisphosphate + H2O <=> D-Fructose 6-phosphate + Orthophosphate (R00762, EC 3.1.3.11). Catalysed by fructose-1,6-bisphosphatase I: fbp_1 (SAMEA3174300_0536).
7) D-Fructose 6-phosphate + D-Glyceraldehyde 3-phosphate <=> D-Erythrose 4-phosphate + D-Xylulose 5-phosphate (R01067, EC 2.2.1.1). Catalysed by transketolase: tktA (SAMEA3174300_1203).
8) D-Erythrose 4-phosphate + Glycerone phosphate => Sedoheptulose 1,7-bisphosphate. Sedoheptulose 1,7-bisphosphate <=> Glycerone phosphate + D-Erythrose 4-phosphate (R01829, EC 4.1.2.13). Catalysed by fructose-bisphosphate aldolase, class II: fbaA.
9) From the product of step 7: D-Erythrose 4-phosphate + D-Fructose 6-phosphate => Sedoheptulose 7-phosphate + D-Glyceraldehyde 3-phosphate. Sedoheptulose 7-phosphate + D-Glyceraldehyde 3-phosphate <=> D-Erythrose 4-phosphate + D-Fructose 6-phosphate (R08575, EC 2.2.1.2). Catalysed by transaldolase: tal (SAMEA3174300_0068).
10) From the product of step 8: Sedoheptulose 1,7-bisphosphate => Sedoheptulose 7-phosphate. Reaction R01845. No gene is listed for this step.
11) Sedoheptulose 7-phosphate + D-Glyceraldehyde 3-phosphate <=> D-Ribose 5-phosphate + D-Xylulose 5-phosphate (R01641, EC 2.2.1.1). Catalysed by transketolase: tktA.
12) D-Ribose 5-phosphate <=> D-Ribulose 5-phosphate (R01056, EC 5.3.1.6). Catalysed by ribose 5-phosphate isomerase A: rpiA (SAMEA3174300_1163).
13) From the product of step 11: D-Xylulose 5-phosphate => D-Ribulose 5-phosphate. D-Ribulose 5-phosphate <=> D-Xylulose 5-phosphate (R01529, EC 5.1.3.1). Catalysed by ribulose-phosphate 3-epimerase: rpe (SAMEA3174300_0855).
14) D-Ribulose 5-phosphate => D-Ribulose 1,5-bisphosphate. Reaction R01523. No gene is listed for this step.

[Further reactions]
- (S)-Malate <=> Pyruvate + CO2. (S)-Malate + NADP+ <=> Pyruvate + CO2 + NADPH + H+ (R00216, EC 1.1.1.40). Catalysed by malate dehydrogenase (oxaloacetate-decarboxylating)(NADP+): maeB (SAMEA3174300_0474).

The pathway described above: Carbon fixation in photosynthetic organisms - Neisseria weaveri
KEGG pathway nwe00710
Class: Metabolism > Energy metabolism

[Modules complete in this genome]
- CAM (Crassulacean acid metabolism), dark (M00168)
